Tetrahydrofolate interconversion in Geofilum rubicundum JCM 15548

Class: One-carbon metabolism. Proteins placed by automatic annotation (unreviewed entries).

Member: glycine hydroxymethyltransferase (EC 2.1.2.1). Genes: glyA (JCM15548_13935, A0A0E9M169)
  (6R)-5,10-methylene-5,6,7,8-tetrahydrofolate + glycine + H2O = (6S)-5,6,7,8-tetrahydrofolate + L-serine [RHEA:15481]
Member: methylenetetrahydrofolate reductase (NADH) (EC 1.5.1.54); methylenetetrahydrofolate reductase [NAD(P)H] (EC 1.5.1.20). Genes: JCM15548_11333 (A0A0E9LV92)
  (6S)-5-methyl-5,6,7,8-tetrahydrofolate + NAD(+) = (6R)-5,10-methylene-5,6,7,8-tetrahydrofolate + NADH + H(+) [RHEA:19821]
Member: methenyltetrahydrofolate cyclohydrolase (EC 3.5.4.9); methylenetetrahydrofolate dehydrogenase (NADP(+)) (EC 1.5.1.5). Genes: folD (JCM15548_1857, A0A0E9LTV7)
  (6R)-5,10-methenyltetrahydrofolate + H2O = (6R)-10-formyltetrahydrofolate + H(+) [RHEA:23700]
  (6R)-5,10-methylene-5,6,7,8-tetrahydrofolate + NADP(+) = (6R)-5,10-methenyltetrahydrofolate + NADPH [RHEA:22812]
Other members. Genes: JCM15548_12300 (A0A0E9LYW2)
